CDP-diacylglycerol biosynthesis in Pseudoalteromonas phenolica

Class: Phospholipid metabolism. Proteins placed by automatic annotation (unreviewed entries).

Sub-pathway: CDP-diacylglycerol from sn-glycerol 3-phosphate
Step 1 of 3: glycerol-3-phosphate 1-O-acyltransferase (EC 2.3.1.15). Genes: plsB (PP2015_3161, A0A0S2K647)
  sn-glycerol 3-phosphate + an acyl-CoA = a 1-acyl-sn-glycero-3-phosphate + CoA [RHEA:15325]
Step 2 of 3: 1-acylglycerol-3-phosphate O-acyltransferase (EC 2.3.1.51). Genes: PP2015_2788 (A0A0S2K481)
  a 1-acyl-sn-glycero-3-phosphate + an acyl-CoA = a 1,2-diacyl-sn-glycero-3-phosphate + CoA [RHEA:19709]
Step 3 of 3: phosphatidate cytidylyltransferase (EC 2.7.7.41). Genes: PP2015_2315 (A0A0S2K3B5)
  a 1,2-diacyl-sn-glycero-3-phosphate + CTP + H(+) = a CDP-1,2-diacyl-sn-glycerol + diphosphate [RHEA:16229]
